Organism: Schrenkiella parvula
Source: MapMan bin assignment (PLAZA 5.0)

Genes assigned to this bin (1):
- Sp5g24260

MapMan bin: RNA biosynthesis > organelle machinery > RNA polymerase activities > plastid-encoded RNA polymerase (PEP) complex > essential co-factor components > component FLN2
Identifier: 15.6.1.2.2.12
Parent bin: RNA biosynthesis > organelle machinery > RNA polymerase activities > plastid-encoded RNA polymerase (PEP) complex > essential co-factor components
